Organism: Sphingomonas sabuli. Proteins placed by automatic annotation (unreviewed entries).

Sub-pathway: glutathione from L-cysteine and L-glutamate
Step 2 of 2: glutathione synthase (EC 6.3.2.3). Genes: gshB (H8M03_12255, A0A7G9L293), gshB (H8M03_04525, A0A7G9L4P8)
  gamma-L-glutamyl-L-cysteine + glycine + ATP = glutathione + ADP + phosphate + H(+) [RHEA:13557]

Pathway: glutathione biosynthesis (sulfur metabolism) in Sphingomonas sabuli.
